# Glycolysis / Gluconeogenesis - Thermosphaera chiliense
KEGG pathway tcs00010
Organism: Thermosphaera chiliense (Prokaryotes > Archaea > Thermoproteota > Thermosphaera)
Derived from the reference map by orthology, which does not show that the pathway is active here.
Only part of this genome's gene assignments is listed here.
Class: Metabolism > Carbohydrate metabolism

Glycolysis, core module involving three-carbon compounds (module M00002, complete in this genome)
(1) Glycerone phosphate <=> D-Glyceraldehyde 3-phosphate. D-Glyceraldehyde 3-phosphate <=> Glycerone phosphate (R01015, EC 5.3.1.1). Catalysed by triosephosphate isomerase (TIM): IMZ38_01345.
(2) D-Glyceraldehyde 3-phosphate <=> 3-Phospho-D-glyceroyl phosphate. Reaction R01061 or R01063.
(3) 3-Phospho-D-glyceroyl phosphate <=> 3-Phospho-D-glycerate. ATP + 3-Phospho-D-glycerate <=> ADP + 3-Phospho-D-glyceroyl phosphate (R01512, EC 2.7.2.3). Catalysed by phosphoglycerate kinase: IMZ38_06060.
(4) 3-Phospho-D-glycerate <=> 2-Phospho-D-glycerate. 2-Phospho-D-glycerate <=> 3-Phospho-D-glycerate (R01518, EC 5.4.2.12). Catalysed by 2,3-bisphosphoglycerate-independent phosphoglycerate mutase: apgM (IMZ38_04380).
(5) 2-Phospho-D-glycerate <=> Phosphoenolpyruvate. 2-Phospho-D-glycerate <=> Phosphoenolpyruvate + H2O (R00658, EC 4.2.1.11). Catalysed by enolase 1/2/3: eno (IMZ38_06650).
(6) Phosphoenolpyruvate => Pyruvate. ATP + Pyruvate <=> ADP + Phosphoenolpyruvate (R00200, EC 2.7.1.40). Catalysed by pyruvate kinase: pyk (IMZ38_01365).

Further reactions
- Enzyme N6-(dihydrolipoyl)lysine <=> Enzyme N6-(lipoyl)lysine. Enzyme N6-(dihydrolipoyl)lysine + NAD+ <=> Enzyme N6-(lipoyl)lysine + NADH + H+ (R07618, EC 1.8.1.4). Catalysed by dihydrolipoyl dehydrogenase: lpdA (IMZ38_05510).
- Acetyl-CoA => Acetate. ATP + Acetate + CoA <=> ADP + Acetyl-CoA + Orthophosphate (R00229, EC 6.2.1.13). Catalysed by acetate---CoA ligase (ADP-forming) subunit beta: IMZ38_05865.

Modules complete in this genome
- Glycolysis, core module involving three-carbon compounds (M00002)
- Gluconeogenesis, oxaloacetate => fructose-6P (M00003)
